# Protein modification > phosphorylation > CAMK protein kinase superfamily > SNF1-related SnRK1 kinase complex > regulatory subunit gamma

Organism: Arabidopsis thaliana
Source: MapMan bin assignment (MapMan store resource 532)

Genes assigned to this bin (2):
- AT1G69800 (Cystathionine beta-synthase (CBS) protein)
- KING1 (SNF1-related protein kinase regulatory subunit gamma 1)

Identifier: 18.4.5.1.3
Parent bin: Protein modification > phosphorylation > CAMK protein kinase superfamily > SNF1-related SnRK1 kinase complex
